Pathway: Arginine and proline metabolism - Sulfuriferula nivalis
KEGG pathway sniv00330
Organism: Sulfuriferula nivalis (Prokaryotes > Bacteria > Betaproteobacteria > Sulfuriferula)
The steps and any description are KEGG's general ones. This genome's genes are matched to them by orthology.
Only part of this genome's gene assignments is listed here.
Class: Metabolism > Amino acid metabolism

Proline biosynthesis, glutamate => proline (module M00015, complete in this genome):
(1) L-Glutamate => L-Glutamyl 5-phosphate. ATP + L-Glutamate <=> ADP + L-Glutamyl 5-phosphate (R00239, EC 2.7.2.11). Catalysed by glutamate 5-kinase: proB (SFSGTM_22450).
(2) L-Glutamyl 5-phosphate => L-Glutamate 5-semialdehyde. L-Glutamate 5-semialdehyde + Orthophosphate + NADP+ <=> L-Glutamyl 5-phosphate + NADPH + H+ (R03313, EC 1.2.1.41). Catalysed by glutamate-5-semialdehyde dehydrogenase: proA (SFSGTM_25780).
(3) L-Glutamate 5-semialdehyde <=> (S)-1-Pyrroline-5-carboxylate. L-Glutamate 5-semialdehyde <=> (S)-1-Pyrroline-5-carboxylate + H2O (R03314). Non-enzymatic.
(4) (S)-1-Pyrroline-5-carboxylate <=> L-Proline. L-Proline + NADP+ <=> (S)-1-Pyrroline-5-carboxylate + NADPH + H+ (R01251, EC 1.5.1.2). Catalysed by pyrroline-5-carboxylate reductase: proC (SFSGTM_25870).

Polyamine biosynthesis, arginine => agmatine => putrescine => spermidine (module M00133, partly present):
(1) L-Arginine => Agmatine. Reaction R00566.
(2) Agmatine => Putrescine. Agmatine + H2O <=> Putrescine + Urea (R01157, EC 3.5.3.11). Catalysed by agmatinase: speB (SFSGTM_03190).
(3) New starting compound: S-Adenosyl-L-methionine => S-Adenosylmethioninamine. Reaction R00178.
(4) S-Adenosylmethioninamine + Putrescine => Spermidine. S-Adenosylmethioninamine + Putrescine <=> 5'-Methylthioadenosine + Spermidine (R01920, EC 2.5.1.16). Catalysed by spermidine synthase: speE (SFSGTM_22480).

Further reactions:
- N-Acetylputrescine => N4-Acetylaminobutanal. N-Acetylputrescine + H2O + Oxygen <=> N4-Acetylaminobutanal + Ammonia + Hydrogen peroxide (R04025, EC 1.4.3.4). Catalysed by monoamine oxidase: SFSGTM_03820.
- (S)-1-Pyrroline-5-carboxylate <=> L-Proline. L-Proline + NAD+ <=> (S)-1-Pyrroline-5-carboxylate + NADH + H+ (R01248, EC 1.5.1.2). Catalysed by pyrroline-5-carboxylate reductase: proC.
- 4-Guanidinobutanamide => 4-Guanidinobutanoate. 4-Guanidinobutanamide + H2O <=> 4-Guanidinobutanoate + Ammonia (R03180, EC 3.5.1.4). Catalysed by amidase: amiE (SFSGTM_14190).
- N-Carbamoylputrescine => Putrescine. N-Carbamoylputrescine + H2O <=> Putrescine + CO2 + Ammonia (R01152, EC 3.5.1.53). Catalysed by N-carbamoylputrescine amidase: SFSGTM_29660.
- L-1-Pyrroline-3-hydroxy-5-carboxylate => Hydroxyproline. Hydroxyproline + NAD+ <=> L-1-Pyrroline-3-hydroxy-5-carboxylate + NADH + H+ (R03291, EC 1.5.1.2). Catalysed by pyrroline-5-carboxylate reductase: proC.
- L-1-Pyrroline-3-hydroxy-5-carboxylate => Hydroxyproline. Hydroxyproline + NADP+ <=> L-1-Pyrroline-3-hydroxy-5-carboxylate + NADPH + H+ (R03293, EC 1.5.1.2). Catalysed by pyrroline-5-carboxylate reductase: proC.
- L-erythro-4-Hydroxyglutamate => (4R)-4-Hydroxy-2-oxoglutarate. L-erythro-4-Hydroxyglutamate + 2-Oxoglutarate <=> (4R)-4-Hydroxy-2-oxoglutarate + L-Glutamate (R05052, EC 2.6.1.1). Catalysed by aspartate aminotransferase: aspC (SFSGTM_11940).

Modules complete in this genome:
- Proline biosynthesis, glutamate => proline (M00015)
